Pathway: Histidine metabolism - Pseudalgibacter alginicilyticus
KEGG pathway ahz00340
Organism: Pseudalgibacter alginicilyticus (Prokaryotes > Bacteria > Bacteroidota > Pseudalgibacter)
The steps and any description are KEGG's general ones. This genome's genes are matched to them by orthology.
Class: Metabolism > Amino acid metabolism

[Histidine biosynthesis, PRPP => histidine (module M00026, complete in this genome)]
(1) 5-Phospho-alpha-D-ribose 1-diphosphate <=> 1-(5-Phospho-D-ribosyl)-ATP. 1-(5-Phospho-D-ribosyl)-ATP + Diphosphate <=> ATP + 5-Phospho-alpha-D-ribose 1-diphosphate (R01071, EC 2.4.2.17). Catalysed by ATP phosphoribosyltransferase: APS56_01950.
(2) 1-(5-Phospho-D-ribosyl)-ATP => Phosphoribosyl-AMP. 1-(5-Phospho-D-ribosyl)-ATP + H2O <=> Phosphoribosyl-AMP + Diphosphate (R04035, EC 3.6.1.31). Catalysed by phosphoribosyl-AMP cyclohydrolase / phosphoribosyl-ATP pyrophosphohydrolase: APS56_01915.
(3) Phosphoribosyl-AMP => 5-(5-Phospho-D-ribosylaminoformimino)-1-(5-phosphoribosyl)-imidazole-4-carboxamide. Phosphoribosyl-AMP + H2O <=> 5-(5-Phospho-D-ribosylaminoformimino)-1-(5-phosphoribosyl)-imidazole-4-carboxamide (R04037, EC 3.5.4.19). Catalysed by phosphoribosyl-AMP cyclohydrolase / phosphoribosyl-ATP pyrophosphohydrolase: APS56_01915.
(4) 5-(5-Phospho-D-ribosylaminoformimino)-1-(5-phosphoribosyl)-imidazole-4-carboxamide <=> N-(5'-Phospho-D-1'-ribulosylformimino)-5-amino-1-(5''-phospho-D-ribosyl)-4-imidazolecarboxamide (R04640, EC 5.3.1.16). Catalysed by phosphoribosylformimino-5-aminoimidazole carboxamide ribotide isomerase: APS56_01925.
(5) N-(5'-Phospho-D-1'-ribulosylformimino)-5-amino-1-(5''-phospho-D-ribosyl)-4-imidazolecarboxamide => D-erythro-1-(Imidazol-4-yl)glycerol 3-phosphate. N-(5'-Phospho-D-1'-ribulosylformimino)-5-amino-1-(5''-phospho-D-ribosyl)-4-imidazolecarboxamide + L-Glutamine <=> D-erythro-1-(Imidazol-4-yl)glycerol 3-phosphate + 1-(5'-Phosphoribosyl)-5-amino-4-imidazolecarboxamide + L-Glutamate (R04558, EC 4.3.2.10). Catalysed by imidazole glycerol-phosphate synthase subunit HisF: APS56_01920; imidazole glycerol-phosphate synthase subunit HisH: APS56_01930.
(6) D-erythro-1-(Imidazol-4-yl)glycerol 3-phosphate => 3-(Imidazol-4-yl)-2-oxopropyl phosphate. D-erythro-1-(Imidazol-4-yl)glycerol 3-phosphate <=> 3-(Imidazol-4-yl)-2-oxopropyl phosphate + H2O (R03457, EC 4.2.1.19). Catalysed by imidazoleglycerol-phosphate dehydratase / histidinol-phosphatase: APS56_01935.
(7) 3-(Imidazol-4-yl)-2-oxopropyl phosphate <=> L-Histidinol phosphate. L-Histidinol phosphate + 2-Oxoglutarate <=> 3-(Imidazol-4-yl)-2-oxopropyl phosphate + L-Glutamate (R03243, EC 2.6.1.9). Catalysed by histidinol-phosphate aminotransferase: APS56_01940.
(8) L-Histidinol phosphate => L-Histidinol. L-Histidinol phosphate + H2O <=> L-Histidinol + Orthophosphate (R03013, EC 3.1.3.15). Catalysed by imidazoleglycerol-phosphate dehydratase / histidinol-phosphatase: APS56_01935.
(9) L-Histidinol => L-Histidinal. L-Histidinol + NAD+ <=> L-Histidinal + NADH + H+ (R03012, EC 1.1.1.23). Catalysed by histidinol dehydrogenase: APS56_01945.
(10) L-Histidinal => L-Histidine. L-Histidinal + H2O + NAD+ <=> L-Histidine + NADH + H+ (R01163, EC 1.1.1.23). Catalysed by histidinol dehydrogenase: APS56_01945.

[Further reactions]
- N-Formimino-L-glutamate => L-Glutamate. N-Formimino-L-glutamate + H2O <=> L-Glutamate + Formamide (R02285, EC 3.5.3.8). Catalysed by formiminoglutamase: APS56_07195.
- L-Histidine => Hercynine. L-Histidine + 3 S-Adenosyl-L-methionine + H+ <=> Hercynine + 3 S-Adenosyl-L-homocysteine (R01169, EC 2.1.1.44). Catalysed by L-histidine Nalpha-methyltransferase: APS56_15390.
- Imidazole-4-acetaldehyde => Imidazole-4-acetate. Imidazole-4-acetaldehyde + NAD+ + H2O <=> Imidazole-4-acetate + NADH + H+ (R04065, EC 1.2.1.3). Catalysed by aldehyde dehydrogenase (NAD+): APS56_15400.

[Modules complete in this genome]
- Histidine biosynthesis, PRPP => histidine (M00026)
